A KEGG organism pathway
Organism: Monomorium pharaonis (pharaoh ant) (Eukaryotes > Animals > Insects > Hymenoptera)
The steps and any description are KEGG's general ones. This genome's genes are matched to them by orthology.

Interactions and regulation (reference wiring, genes placed by orthology):
* Key: -> activation, -| inhibition, => induced expression, =| repressed expression, --- binding, -+- dissociation, ..> indirect effect, -/- lost interaction, ... state change.
* Rab5 --- Pi3K59F
* the complex of Dhc64C/sw/Dlic + Rab7 --- the complex of 105828877 [TUBA] group (105828877 [TUBA], 105831806 [TUBA], 105832492 [TUBA], 105836415 [TUBA], 105838189 [TUBA], 105840955 [TUBA]) + 105829097 [TUBB] group (105829097 [TUBB], 105839120 [TUBB], 105839121 [TUBB], 105839122 [TUBB])
* 105828877 [TUBA] group --- 105829097 [TUBB] group

Genes:
* Syx7 (105829017): syntaxin-7 [K08488]
* Arp1 (105828314): actin-5C [K05692]
* 105830473: actin, clone 403 [K05692]
* 105835740: actin, muscle [K05692]
* 105835742: actin-5, muscle-specific isoform X2 [K05692]
* shi (105835103): dynamin isoform X13 [K01528; EC 3.6.5.5]
* Syx18 (105834473): syntaxin-18 [K08492]
* Sec22 (105840967): vesicle-trafficking protein SEC22b [K08517]
* 118645493: vesicle-trafficking protein SEC22b-like [K08517]
* Pi3K92E (105830851): phosphatidylinositol 4,5-bisphosphate 3-kinase catalytic subunit beta isoform [K00922; EC 2.7.1.153]
* Pi3K21B (105831984): uncharacterized protein LOC105831984 isoform X1 [K02649]
* Gapvd1 (105834533): receptor-mediated endocytosis protein 6 homolog isoform X1 [K27566]
* Rabex-5 (105836484): rab5 GDP/GTP exchange factor [K20131]
* Rab5 (105832744): ras-related protein Rab-5C [K07888]
* Pi3K59F (105829108): phosphatidylinositol 3-kinase catalytic subunit type 3 [K00914; EC 2.7.1.137]
* Hrs (105837337): hepatocyte growth factor-regulated tyrosine kinase substrate [K12182]
* 105835098: V-type proton ATPase catalytic subunit A [K02145; EC 7.1.2.2]
* Vha55 (105837210): V-type proton ATPase subunit B [K02147]
* Vha44 (105832986): V-type proton ATPase subunit C isoform X1 [K02148]
* Vha36-1 (105829421): V-type proton ATPase subunit D [K02149]
* 105839735: V-type proton ATPase subunit D [K02149]
* Vha26 (105837802): V-type proton ATPase subunit E [K02150]
* Vha14-1 (105839398): V-type proton ATPase subunit F 1 [K02151]
* Vha13 (105834204): V-type proton ATPase subunit G [K02152]
* VhaM9.7-a (105835540): V-type proton ATPase subunit e 2 [K02153]
* Vha100-1 (105828581): V-type proton ATPase 116 kDa subunit a1 isoform X1 [K02154]
* Vha100-2 (105829591): V-type proton ATPase 116 kDa subunit a1 isoform X1 [K02154]
* VhaAC39-1 (105839153): V-type proton ATPase subunit d [K02146]
* VhaSFD (105832104): V-type proton ATPase subunit H isoform X1 [K02144]
* Vha16 (105839261): V-type proton ATPase 16 kDa proteolipid subunit [K02155]
* 105828126: V-type proton ATPase 21 kDa proteolipid subunit [K03661]
* 105836283: uncharacterized protein LOC105836283 [K03662]
* Mon1 (105833595): protein SAND [K20195]
* Ccz1 (105827887): vacuolar fusion protein CCZ1 homolog isoform X2 [K27045]
* Rab7 (105828213): ras-related protein rab7 isoform X2 [K07897; EC 3.6.5.2]
* 105838211: oxysterol-binding protein-related protein 2 [K20174]
* Dhc64C (105829915): dynein heavy chain, cytoplasmic isoform X1 [K10413]
* sw (105832442): cytoplasmic dynein 1 intermediate chain isoform X1 [K10415]
* Dlic (105829577): cytoplasmic dynein 1 light intermediate chain 2 isoform X1 [K10416]
* 105839494: cytoplasmic dynein 2 light intermediate chain 1 [K10417]
* 105837537: dynein light chain 2, cytoplasmic [K10418]
* robl (105840217): dynein light chain roadblock-type 2 [K10419]
* Dlc90F (105830036): dynein light chain Tctex-type [K10420]
* DCTN1-p150 (105830457): dynactin subunit 1 isoform X1 [K04648]
* DCTN2-p50 (105835415): dynactin subunit 2 [K10424]
* 105838040: uncharacterized protein LOC105838040 [K10425]
* DCTN4-p62 (105828917): dynactin subunit 4 isoform X1 [K10426]
* DCTN5-p25 (105830490): dynactin subunit 5 [K10427]
* DCTN6-p27 (105828831): dynactin subunit 6 [K10428]
* Arp1 (105834336): actin-related protein 1 [K16575]
* Arp10 (105839234): actin-related protein 10 [K16576]
* 105828877: tubulin alpha-1 chain [K07374]
* 105831806: tubulin alpha-4A chain [K07374]
* 105832492: tubulin alpha-1C chain isoform X1 [K07374]
* 105836415: tubulin alpha-1 chain [K07374]
* 105838189: tubulin alpha-1 chain [K07374]
* 105840955: tubulin alpha-1 chain [K07374]
* 105829097: tubulin beta chain [K07375]
* 105839120: tubulin beta chain isoform X1 [K07375]
* 105839121: tubulin beta chain [K07375]
* 105839122: tubulin beta-1 chain [K07375]
* Vps39 (105834155): vam6/Vps39-like protein [K20183]
* Vps11 (105831910): vacuolar protein sorting-associated protein 11 homolog [K20179]
* lt (105833172): vacuolar protein sorting-associated protein 41 homolog isoform X1 [K20184]
* Vps16A (105840136): vacuolar protein sorting-associated protein 16 homolog [K20180]
* dor (105834671): vacuolar protein sorting-associated protein 18 homolog isoform X1 [K20181]
* car (105840951): vacuolar protein sorting-associated protein 33A [K20182]
* Lamp1 (105840970): lysosome-associated membrane glycoprotein 1 [K06528]
* fab1 (105838418): 1-phosphatidylinositol 3-phosphate 5-kinase [K00921; EC 2.7.1.150]
* 105837840: cation-dependent mannose-6-phosphate receptor [K10089]
* Nos (105829748): nitric oxide synthase, salivary gland [K13240; EC 1.14.13.39]
* CtsL1 (105838322): cathepsin L [K01365; EC 3.4.22.15]
* cathD (105835079): lysosomal aspartic protease [K01379; EC 3.4.23.5]
* 105836265: lysosomal aspartic protease [K01379; EC 3.4.23.5]
* Sec61alpha (105830263): protein transport protein Sec61 subunit alpha [K10956]
* Sec61beta (105835158): protein transport protein Sec61 subunit beta [K09481]
* 105830402: protein transport protein Sec61 subunit gamma [K07342]
* 118644127: protein transport protein Sec61 subunit gamma [K07342]
* 105830557: calreticulin [K08057]
* 118644216: calreticulin-like [K08057]
* 105829912: calnexin isoform X1 [K08054]
* mys (105830400): integrin beta-PS isoform X2 [K05719]
* 105832917: integrin beta-PS isoform X1 [K05719]
* Tsp (105830540): cartilage oligomeric matrix protein [K04659]
* 105829935: sensory neuron membrane protein 1 [K13885]
* 105830956: protein croquemort isoform X1 [K13885]
* 105832961: scavenger receptor class B member 1 [K13885]
* dsb (105833520): scavenger receptor class B member 1 [K13885]
* 105837159: protein peste isoform X1 [K13885]
* emp (105839216): scavenger receptor class B member 1 [K13885]
* 105839383: scavenger receptor class B member 1 isoform X1 [K13885]
* 118644161: protein peste-like isoform X1 [K13885]
* Mtl (105833813): ras-related C3 botulinum toxin substrate 1 [K04392]
* 105839779: ras-like GTP-binding protein RhoL isoform X1 [K04392]
* Rac1 (105840874): ras-related protein Rac1 isoform X1 [K04392]
* Rubicon (105839658): run domain Beclin-1-interacting and cysteine-rich domain-containing protein isoform X2 [K19330]
* Atg6 (105840720): beclin-1-like protein isoform X1 [K08334]
* Uvrag (105833479): UV radiation resistance-associated protein isoform X1 [K21249]
* Vps15 (105835445): phosphoinositide 3-kinase regulatory subunit 4 [K08333; EC 2.7.11.1]
* Atg8a (105829296): gamma-aminobutyric acid receptor-associated protein [K08341]
* 105837759: microtubule-associated proteins 1A/1B light chain 3A [K10435]
* Atg4a (105835799): cysteine protease ATG4B isoform X1 [K08342; EC 3.4.22.-]
* Atg4b (105836063): cysteine protease ATG4D isoform X2 [K08342; EC 3.4.22.-]
* Atg5 (105830062): autophagy protein 5 [K08339]
* Atg12 (105831271): autophagy protein 12-like [K08336]
* Atg16 (105832555): autophagy-related protein 16-1 isoform X2 [K17890]
* 118648503: autophagy-related protein 16-1-like isoform X1 [K17890]
* Atg7 (105834442): ubiquitin-like modifier-activating enzyme atg7 isoform X1 [K08337]
* Atg3 (105835174): ubiquitin-like-conjugating enzyme ATG3 [K08343]
* Rab27 (105836668): ras-related protein Rab-27A [K07885]
* nSyb (105838556): vesicle-associated membrane protein 2 isoform X1 [K13504]
* Syb (105838557): synaptobrevin-1 [K13504]
* Vamp7 (105840692): vesicle-associated membrane protein 7 [K08515]
* 105839214: lysozyme [K13915; EC 3.2.1.17]
* 105834760: CD63 antigen [K06497]
* 105834770: CD63 antigen [K06497]
* 105837161: CD63 antigen [K06497]
* 105839666: CD63 antigen [K06497]
* 105839667: CD63 antigen [K06497]
* 105840298: CD151 antigen [K06497]
* 105840303: 23 kDa integral membrane protein [K06497]
* 118646188: CD63 antigen-like [K06497]
* 105828903: aminopeptidase N [K11140; EC 3.4.11.2]
* superdeath (105829585): uncharacterized protein LOC105829585 [K11140; EC 3.4.11.2]
* 105830978: aminopeptidase N [K11140; EC 3.4.11.2]
* 105831062: aminopeptidase Q [K11140; EC 3.4.11.2]
* 105837748: thyrotropin-releasing hormone-degrading ectoenzyme isoform X1 [K11140; EC 3.4.11.2]
* 118648266: aminopeptidase N-like [K11140; EC 3.4.11.2]
* 118648267: LOW QUALITY PROTEIN: thyrotropin-releasing hormone-degrading ectoenzyme-like [K11140; EC 3.4.11.2]
* 105829069: alkaline phosphatase [K01077; EC 3.1.3.1]
* 105832228: alkaline phosphatase isoform X1 [K01077; EC 3.1.3.1]
* 105832288: alkaline phosphatase 4 isoform X1 [K01077; EC 3.1.3.1]

Name of this pathway: Phagosome - Monomorium pharaonis (pharaoh ant)
KEGG pathway mpha04145
Class: Cellular Processes > Transport and catabolism
